Organism: Azospirillum brasilense Sp 7, genome GCF_001315015.1 (Alphaproteobacteria); 8 of 9 orthologous groups of one pathway present.

- SecA, Preprotein translocase subunit SecA (COG0653): AMK58_RS12880 (WP_035671002.1, 916 aa)
- SecB, Preprotein translocase subunit SecB (COG1952): AMK58_RS00455 (WP_035670309.1, 165 aa)
- SecE, Preprotein translocase subunit SecE (COG0690): AMK58_RS10475 (WP_035675069.1, 65 aa)
- SecG, Protein translocase subunit SecG (COG1314): AMK58_RS06445 (WP_059398736.1, 110 aa)
- SecY, Preprotein translocase subunit SecY (COG0201): AMK58_RS10305 (WP_014241020.1, 446 aa)
- Srp, Signal recognition particle GTPase Srp/Ffh (COG0541): AMK58_RS12260 (WP_014239324.1, 455 aa)
- FtsY, Signal recognition particle GTPase FtsY (COG0552): AMK58_RS02465 (WP_079285002.1, 419 aa)
- YidC, Membrane protein insertase Oxa1/YidC/SpoIIIJ (COG0706): AMK58_RS12450 (WP_035674101.1, 579 aa)
Not found in this genome: Oxa1 (COG1422)

Pathway or system: Sec pathway.
